UMP biosynthesis via de novo pathway in Nocardia cerradoensis

Class: Pyrimidine metabolism. Proteins placed by automatic annotation (unreviewed entries).

Sub-pathway: (S)-dihydroorotate from bicarbonate
Step 1 of 3: carbamoyl-phosphate synthase (glutamine-hydrolyzing) (EC 6.3.5.5); glutaminase (EC 3.5.1.2). Genes: carA (B7C42_04425, A0A231H3W0)
  hydrogencarbonate + L-glutamine + 2 ATP + H2O = carbamoyl phosphate + L-glutamate + 2 ADP + phosphate + 2 H(+) [RHEA:18633]
  L-glutamine + H2O = L-glutamate + NH4(+) [RHEA:15889]
Step 1 of 3: carbamoyl-phosphate synthase (glutamine-hydrolyzing) (EC 6.3.5.5); carbamoyl-phosphate synthase (ammonia) (EC 6.3.4.16). Genes: carB (B7C42_04426, A0A231H3W6)
  hydrogencarbonate + L-glutamine + 2 ATP + H2O = carbamoyl phosphate + L-glutamate + 2 ADP + phosphate + 2 H(+) [RHEA:18633]
  hydrogencarbonate + NH4(+) + 2 ATP = carbamoyl phosphate + 2 ADP + phosphate + 2 H(+) [RHEA:18029]
Step 2 of 3: aspartate carbamoyltransferase (EC 2.1.3.2). Genes: pyrB (B7C42_04422, A0A231H3Y2)
  carbamoyl phosphate + L-aspartate = N-carbamoyl-L-aspartate + phosphate + H(+) [RHEA:20013]
Step 3 of 3: dihydroorotase (EC 3.5.2.3). Genes: pyrC (B7C42_04423, A0A231H3Y6)
  (S)-dihydroorotate + H2O = N-carbamoyl-L-aspartate + H(+) [RHEA:24296]

Sub-pathway: orotate from (S)-dihydroorotate (quinone route)
Step 1 of 1: dihydroorotate dehydrogenase (quinone) (EC 1.3.5.2). Genes: pyrD (B7C42_05396, A0A231H186)
  (S)-dihydroorotate + a quinone = orotate + a quinol [RHEA:30187]

Sub-pathway: UMP from orotate
Step 1 of 2: orotate phosphoribosyltransferase (EC 2.4.2.10). Genes: pyrE (B7C42_01098, A0A231HB24)
  orotidine 5'-phosphate + diphosphate = orotate + 5-phospho-alpha-D-ribose 1-diphosphate [RHEA:10380]
Step 2 of 2: orotidine-5'-phosphate decarboxylase (EC 4.1.1.23). Genes: pyrF (B7C42_04428, A0A231H3X3)
  orotidine 5'-phosphate + H(+) = UMP + CO2 [RHEA:11596]
